Folate biosynthesis - Psittacula echo (Mauritius parakeet)
KEGG pathway pech00790
Organism: Psittacula echo (Mauritius parakeet) (Eukaryotes > Animals > Birds > Psittaciformes)
The steps and any description are KEGG's general ones. This genome's genes are matched to them by orthology.
Only part of this genome's gene assignments is listed here.
Class: Metabolism > Metabolism of cofactors and vitamins

Reactions
* Dihydrobiopterin <=> Tetrahydrobiopterin. Dihydrobiopterin + NADH + H+ <=> Tetrahydrobiopterin + NAD+ (R01793, EC 1.5.1.34). Catalysed by dihydropteridine reductase: QDPR (308228899).
* Dihydrobiopterin <=> Tetrahydrobiopterin. Dihydrobiopterin + NADPH + H+ <=> Tetrahydrobiopterin + NADP+ (R01794, EC 1.5.1.34). Catalysed by dihydropteridine reductase: QDPR.
* THF-polyglutamate => Tetrahydrofolate. THF-polyglutamate + (n-1) H2O <=> Tetrahydrofolate + (n-1) L-Glutamate (R04242, EC 3.4.19.9). Catalysed by gamma-glutamyl hydrolase: GGH (308217918).
